Organism: Brachypodium distachyon
Source: MapMan bin assignment (PLAZA 5.0)

Genes assigned to this bin (2):
- LOC100825296 (stromal 70 kDa heat shock-related protein, chloroplastic)
- LOC100842588 (stromal 70 kDa heat shock-related protein, chloroplastic)

MapMan bin: Protein homeostasis > protein quality control > plastidial Hsp70 chaperone system > chaperone (cpHsc70)
Identifier: 19.1.4.1
Parent bin: Protein homeostasis > protein quality control > plastidial Hsp70 chaperone system
